A KEGG organism pathway
Organism: Prunus avium (sweet cherry) (Eukaryotes > Plants > Eudicots > Rose family)
Projected from a reference pathway through KEGG orthologs, so not all of it need apply to this organism.

## Reaction sequence 1
1. 5-Phospho-alpha-D-ribose 1-diphosphate <=> 1-(5-Phospho-D-ribosyl)-ATP. 1-(5-Phospho-D-ribosyl)-ATP + Diphosphate <=> ATP + 5-Phospho-alpha-D-ribose 1-diphosphate (R01071, EC 2.4.2.17). Catalysed by ATP phosphoribosyltransferase: 110764119.
2. 1-(5-Phospho-D-ribosyl)-ATP => Phosphoribosyl-AMP. 1-(5-Phospho-D-ribosyl)-ATP + H2O <=> Phosphoribosyl-AMP + Diphosphate (R04035, EC 3.6.1.31). Catalysed by phosphoribosyl-AMP cyclohydrolase / phosphoribosyl-ATP pyrophosphohydrolase: AT-IE (110771311).
3. Phosphoribosyl-AMP => 5-(5-Phospho-D-ribosylaminoformimino)-1-(5-phosphoribosyl)-imidazole-4-carboxamide. Phosphoribosyl-AMP + H2O <=> 5-(5-Phospho-D-ribosylaminoformimino)-1-(5-phosphoribosyl)-imidazole-4-carboxamide (R04037, EC 3.5.4.19). Catalysed by phosphoribosyl-AMP cyclohydrolase / phosphoribosyl-ATP pyrophosphohydrolase: AT-IE.
4. 5-(5-Phospho-D-ribosylaminoformimino)-1-(5-phosphoribosyl)-imidazole-4-carboxamide <=> N-(5'-Phospho-D-1'-ribulosylformimino)-5-amino-1-(5''-phospho-D-ribosyl)-4-imidazolecarboxamide (R04640, EC 5.3.1.16). Catalysed by phosphoribosylformimino-5-aminoimidazole carboxamide ribotide isomerase: APG10 (110744300).
5. N-(5'-Phospho-D-1'-ribulosylformimino)-5-amino-1-(5''-phospho-D-ribosyl)-4-imidazolecarboxamide => D-erythro-1-(Imidazol-4-yl)glycerol 3-phosphate. N-(5'-Phospho-D-1'-ribulosylformimino)-5-amino-1-(5''-phospho-D-ribosyl)-4-imidazolecarboxamide + L-Glutamine <=> D-erythro-1-(Imidazol-4-yl)glycerol 3-phosphate + 1-(5'-Phosphoribosyl)-5-amino-4-imidazolecarboxamide + L-Glutamate (R04558, EC 4.3.2.10). Catalysed by imidazole glycerol-phosphate synthase: AT-HF (110752842).
6. D-erythro-1-(Imidazol-4-yl)glycerol 3-phosphate => 3-(Imidazol-4-yl)-2-oxopropyl phosphate. D-erythro-1-(Imidazol-4-yl)glycerol 3-phosphate <=> 3-(Imidazol-4-yl)-2-oxopropyl phosphate + H2O (R03457, EC 4.2.1.19). Catalysed by imidazoleglycerol-phosphate dehydratase: 110755044.
7. 3-(Imidazol-4-yl)-2-oxopropyl phosphate <=> L-Histidinol phosphate. L-Histidinol phosphate + 2-Oxoglutarate <=> 3-(Imidazol-4-yl)-2-oxopropyl phosphate + L-Glutamate (R03243, EC 2.6.1.9). Catalysed by histidinol-phosphate aminotransferase: 110745085.
8. L-Histidinol phosphate => L-Histidinol. L-Histidinol phosphate + H2O <=> L-Histidinol + Orthophosphate (R03013, EC 3.1.3.15). Catalysed by inositol-phosphate phosphatase / L-galactose 1-phosphate phosphatase / histidinol-phosphatase: IMPL2 (110768479).
9. L-Histidinol => L-Histidinal. L-Histidinol + NAD+ <=> L-Histidinal + NADH + H+ (R03012, EC 1.1.1.23). Catalysed by histidinol dehydrogenase: HDH (110758636).
10. L-Histidinal => L-Histidine. L-Histidinal + H2O + NAD+ <=> L-Histidine + NADH + H+ (R01163, EC 1.1.1.23). Catalysed by histidinol dehydrogenase: HDH.

## Further reactions
* L-Glutamate + L-Cysteine => gamma-L-Glutamyl-L-cysteine. ATP + L-Glutamate + L-Cysteine <=> ADP + Orthophosphate + gamma-L-Glutamyl-L-cysteine (R00894, EC 6.3.2.2). Catalysed by glutamate---cysteine ligase: 110760917, 110760923.
* Imidazole-4-acetaldehyde => Imidazole-4-acetate. Imidazole-4-acetaldehyde + NAD+ + H2O <=> Imidazole-4-acetate + NADH + H+ (R04065, EC 1.2.1.3). Catalysed by aldehyde dehydrogenase (NAD+): 110750545, 110753220, ALDH3F1 (110757662), ALDH2B4 (110766897), ALDH3I1 (110770067), ALDH22A1 (110771130); aldehyde dehydrogenase family 7 member A1: ALDH7B4 (110749149).
* Carnosine => beta-Alanyl-N(pi)-methyl-L-histidine. S-Adenosyl-L-methionine + Carnosine <=> S-Adenosyl-L-homocysteine + beta-Alanyl-N(pi)-methyl-L-histidine (R02144, EC 2.1.1.22). Catalysed by carnosine N-methyltransferase: 110768750.

The pathway described above: Histidine metabolism - Prunus avium (sweet cherry)
KEGG pathway pavi00340
Class: Metabolism > Amino acid metabolism

## Modules complete in this genome
* Histidine biosynthesis, PRPP => histidine (M00026)
